UDP-alpha-D-glucuronate biosynthesis in Murinocardiopsis flavida

Class: Nucleotide-sugar biosynthesis. Proteins placed by automatic annotation (unreviewed entries).

Sub-pathway: UDP-alpha-D-glucuronate from UDP-alpha-D-glucose
Step 1 of 1: UDP-glucose 6-dehydrogenase (EC 1.1.1.22). Genes: CLV63_10947 (A0A2P8DIK5)
  UDP-alpha-D-glucose + 2 NAD(+) + H2O = UDP-alpha-D-glucuronate + 2 NADH + 3 H(+) [RHEA:23596]
